L-tyrosine biosynthesis in Paenibacillus lutimineralis

Class: Amino-acid biosynthesis. Proteins placed by automatic annotation (unreviewed entries).

Sub-pathway: (4-hydroxyphenyl)pyruvate from prephenate (NAD(+) route)
Step 1 of 1: prephenate dehydrogenase (EC 1.3.1.12). Genes: EI981_10400 (A0A3S9UWY3)
  prephenate + NAD(+) = 3-(4-hydroxyphenyl)pyruvate + CO2 + NADH [RHEA:13869]
